Caprolactam degradation - Aquidulcibacter paucihalophilus
KEGG pathway apah00930
Organism: Aquidulcibacter paucihalophilus (Prokaryotes > Bacteria > Alphaproteobacteria > Aquidulcibacter)
The steps and any description are KEGG's general ones. This genome's genes are matched to them by orthology.
Class: Metabolism > Xenobiotics biodegradation and metabolism

## Reactions
5-Carboxy-2-pentenoyl-CoA => (3S)-3-Hydroxyadipyl-CoA. 5-Carboxy-2-pentenoyl-CoA + H2O <=> (3S)-3-Hydroxyadipyl-CoA (R06942, EC 4.2.1.17). Catalysed by 3-hydroxyacyl-CoA dehydrogenase / enoyl-CoA hydratase / 3-hydroxybutyryl-CoA epimerase: KB221_14640.
(3S)-3-Hydroxyadipyl-CoA => 3-Oxoadipyl-CoA. (3S)-3-Hydroxyadipyl-CoA + NAD+ <=> 3-Oxoadipyl-CoA + NADH + H+ (R06941, EC 1.1.1.35). Catalysed by 3-hydroxyacyl-CoA dehydrogenase / enoyl-CoA hydratase / 3-hydroxybutyryl-CoA epimerase: KB221_14640.
Cyclohexyl isocyanide => N-Cyclohexylformamide. N-Cyclohexylformamide <=> Cyclohexyl isocyanide + H2O (R05771, EC 4.2.1.103). Catalysed by cyclohexyl-isocyanide hydratase: KB221_12410.
